Arginine and proline metabolism in Desulfonatronovibrio hydrogenovorans DSM 9292
Subsystem of EMBL GEMs Desulfonatronovibrio hydrogenovorans DSM 9292, a genome-scale metabolic model of Desulfonatronovibrio hydrogenovorans DSM 9292. It holds 30 reactions and 25 genes.
The model file names no subsystems; reactions are grouped by the subsystem or pathway that their identifiers have in BiGG, VMH, KEGG or MetaCyc, so a group may be only a fragment of its pathway.

- N2-Acetyl-L-ornithine + H2O → Acetate + Ornithine in the cytosol. Acetylornithine deacetylase (EC 3.5.1.16), encoded by WP_028575322.1 or WP_084301909.1.
- Carbamoyl phosphate + Ornithine ⇌ L-Citrulline + H+ + Phosphate in the cytosol. Ornithine carbamoyltransferase (EC 2.1.3.3), encoded by WP_028575307.1.
- L-Aspartate + ATP + L-Citrulline → AMP + N(omega)-(L-Arginino)succinate + H+ + Diphosphate in the cytosol. Argininosuccinate synthase (EC 6.3.4.5), encoded by WP_028575308.1.
- N(omega)-(L-Arginino)succinate ⇌ L-Arginine + Fumarate in the cytosol. Argininosuccinate lyase (EC 4.3.2.1), encoded by WP_028575309.1.
- L-Arginine + H+ → Agmatine + CO2 in the cytosol. Arginine decarboxylase (EC 4.1.1.19), encoded by WP_028574594.1.
- Agmatine + H2O → Putrescine + Urea in the cytosol. Agmatinase (EC 3.5.3.11), encoded by WP_028574595.1.
- 2-Oxoglutarate + Putrescine → 4-Aminobutanal + L-Glutamate in the cytosol. Putrescine Transaminase (EC 2.6.1.82), no gene assigned.
- 4-Aminobutanal + H2O + NAD+ → 4-Aminobutanoate + 2 H+ + NADH in the cytosol. Aminobutyraldehyde dehydrogenase (EC 1.2.1.3), encoded by WP_035243788.1.
- 4-Aminobutanoate + 2-Oxoglutarate → L-Glutamate + Succinic semialdehyde in the cytosol. 4-aminobutyrate transaminase (EC 2.6.1.19), encoded by WP_028573771.1.
- Acetyl-CoA + L-Glutamate → N-Acetyl-L-glutamate + CoA + H+ in the cytosol. N-acetylglutamate synthase (EC 2.3.1.1), encoded by WP_028574230.1 or WP_035243779.1.
- N-Acetyl-L-glutamate + ATP → N-Acetyl-L-glutamyl 5-phosphate + ADP in the cytosol. Acetylglutamate kinase (EC 2.7.2.8), encoded by WP_028574984.1.
- N-Acetyl-L-glutamate 5-semialdehyde + NADP+ + Phosphate ⇌ N-Acetyl-L-glutamyl 5-phosphate + H+ + NADPH in the cytosol. N-acetyl-g-glutamyl-phosphate reductase (EC 1.2.1.38), encoded by WP_028573544.1.
- N2-Acetyl-L-ornithine + 2-Oxoglutarate ⇌ N-Acetyl-L-glutamate 5-semialdehyde + L-Glutamate in the cytosol. Acetylornithine transaminase (EC 2.6.1.11), encoded by WP_028574858.1.
- N-Acetyl-L-glutamate 5-semialdehyde + H2O → Acetate + L-Glutamate 5-semialdehyde in the cytosol. N-acetylornithine deacetylase, encoded by WP_084301909.1.
- L-Glutamate 5-semialdehyde → 1-Pyrroline-5-carboxylate + H+ + H2O in the cytosol. L-glutamate 5-semialdehyde dehydratase (spontaneous), spontaneous (no gene).
- 1-Pyrroline-5-carboxylate + 2 H2O + NAD+ → L-Glutamate + H+ + NADH in the cytosol. 1-pyrroline-5-carboxylate dehydrogenase (EC 1.5.1.12), encoded by WP_028575286.1.
- ATP + L-Glutamate → ADP + L-Glutamate 5-phosphate in the cytosol. Glutamate 5-kinase (EC 2.7.2.11), encoded by WP_028574818.1.
- L-Glutamate 5-phosphate + H+ + NADPH → L-Glutamate 5-semialdehyde + NADP+ + Phosphate in the cytosol. Glutamate-5-semialdehyde dehydrogenase (EC 1.2.1.41), encoded by WP_028574517.1.
- L-Glutamate + 2-keto-4-methylthiobutyrate → 2-Oxoglutarate + L-Methionine in the cytosol. 2-keto-4-methylthiobutyrate transamination (EC 2.6.1.5, 2.6.1.57), encoded by WP_028575646.1.
- 1-Pyrroline-5-carboxylate + 2 H+ + NADPH → NADP+ + L-Proline in the cytosol. Pyrroline-5-carboxylate reductase (EC 1.5.1.2), encoded by WP_028574864.1.
- 1-Pyrroline-5-carboxylate + 2 H+ + NADH → NAD+ + L-Proline in the cytosol. Pyrroline-5-carboxylate reductase(nadh) (EC 1.5.99.8), encoded by WP_028574864.1.
- H2O + NAD+ + Succinic semialdehyde → 2 H+ + NADH + Succinate in the cytosol. Succinate-semialdehyde dehydrogenase (NAD) (EC 1.2.1.24), encoded by WP_035244693.1.
- H2O + NADP+ + Succinic semialdehyde → 2 H+ + NADPH + Succinate in the cytosol. Succinate-semialdehyde dehydrogenase (NADP) (EC 1.2.1.79), encoded by WP_035244693.1.
- S-Adenosylmethioninamine + Putrescine → 5-Methylthioadenosine + H+ + Spermidine in the cytosol. Spermidine synthase (EC 2.5.1.16), encoded by WP_028575138.1 or WP_028575558.1.
- 5-Methylthioadenosine + Phosphate → Adenine + 5-Methylthio-5-deoxy-D-ribose 1-phosphate in the cytosol. 5  methylthioadenosine phosphorylase (EC 2.4.2.28), no gene assigned.
- 5-Methylthio-5-deoxy-D-ribose 1-phosphate ⇌ 5-Methylthio-5-deoxy-D-ribulose 1-phosphate in the cytosol. 5-methylthioribose-1-phosphate isomerase (EC 5.3.1.23), encoded by WP_028574646.1.
- 5-Methylthio-5-deoxy-D-ribulose 1-phosphate → H2O + 2,3-diketo-5-methylthio-1-phosphopentane in the cytosol. 5-Methylthio-5-deoxy-D-ribulose 1-phosphate dehydratase (EC 4.2.1.109), no gene assigned.
- 3 H2O + 2 NAD+ + 2,3-diketo-5-methylthio-1-phosphopentane → Formate + 4 H+ + 2 NADH + Phosphate + 2-keto-4-methylthiobutyrate in the cytosol. 2,3-diketo-5-methylthio-1-phosphopentane degradation reaction, no gene assigned.
- S-Adenosyl-L-methionine + H+ → S-Adenosylmethioninamine + CO2 in the cytosol. Adenosylmethionine decarboxylase (EC 4.1.1.50), no gene assigned.
- 2 ATP + L-Glutamine + H2O + Bicarbonate → 2 ADP + Carbamoyl phosphate + L-Glutamate + 2 H+ + Phosphate in the cytosol. Carbamoyl-phosphate synthase (glutamine-hydrolysing) (EC 6.3.5.5), encoded by WP_028574268.1 or (WP_028574268.1 and WP_028574286.1).

Genes: WP_028573771.1, WP_035243788.1, WP_028574984.1, WP_028574230.1, WP_035243779.1, WP_028575322.1, WP_084301909.1, WP_028574858.1, WP_028574595.1, WP_028573544.1, WP_028574594.1, WP_028575309.1, WP_028575308.1, WP_028574268.1, WP_028574286.1, WP_028574517.1, WP_028574818.1, WP_028574646.1, WP_028575307.1, WP_028575286.1, WP_028574864.1, WP_028575138.1, WP_028575558.1, WP_035244693.1, WP_028575646.1